MapMan bin: DNA damage response
Species: Solanum tuberosum
Database: MapMan bin assignment (Mercator4 v7, UniTato)
Identifier: 13
Child terms with annotated genes: DNA damage response > homologous recombination repair (HR) (46); DNA damage response > base excision repair (BER) (21); DNA damage response > nucleotide excision repair (NER) (37); DNA damage response > DNA damage sensing and signalling (15); DNA damage response > mismatch repair (MMR) (6); DNA damage response > DNA repair polymerase activities (4); DNA damage response > DNA damage tolerance (DDT) pathways (5); DNA damage response > nonhomologous end-joining (NHEJ) repair (13); DNA damage response > DNA-protein crosslink (DPC) repair (5); DNA damage response > photoreactivation (3)

DNA damage response > homologous recombination repair (HR) (46):
Soltu.DM.01G004880, Soltu.DM.09G020900, Soltu.DM.05G021670, Soltu.DM.01G004950, Soltu.DM.03G017390, Soltu.DM.01G004990, Soltu.DM.12G004440, Soltu.DM.12G000440, Soltu.DM.11G020730, Soltu.DM.07G006410, Soltu.DM.01G004710, Soltu.DM.01G026920, Soltu.DM.09G009280, Soltu.DM.08G008680, Soltu.DM.06G023690, Soltu.DM.01G024710, Soltu.DM.02G016620, Soltu.DM.11G026710, Soltu.DM.10G029260, Soltu.DM.12G000470, Soltu.DM.02G033440, Soltu.DM.03G033460, Soltu.DM.02G014610, Soltu.DM.06G000100, Soltu.DM.02G008980,
Soltu.DM.06G001970, Soltu.DM.10G008790, Soltu.DM.01G027790, Soltu.DM.01G002020, Soltu.DM.12G011600, Soltu.DM.09G020880, Soltu.DM.01G004750, Soltu.DM.S001770, Soltu.DM.07G023960, Soltu.DM.01G001760, Soltu.DM.07G023970, Soltu.DM.11G025900, Soltu.DM.06G019670, Soltu.DM.05G002570, Soltu.DM.10G008760, Soltu.DM.04G036640, Soltu.DM.01G004800, Soltu.DM.01G004840, Soltu.DM.11G016720, Soltu.DM.S002510, Soltu.DM.02G000060

DNA damage response > base excision repair (BER) (21):
Soltu.DM.01G041240, Soltu.DM.02G001310, Soltu.DM.02G001330, Soltu.DM.03G002930, Soltu.DM.03G003700, Soltu.DM.03G025000, Soltu.DM.03G031730, Soltu.DM.03G032200, Soltu.DM.04G011620, Soltu.DM.06G023390, Soltu.DM.06G028750, Soltu.DM.07G023550, Soltu.DM.08G019380, Soltu.DM.08G019390, Soltu.DM.09G004240, Soltu.DM.09G008720, Soltu.DM.09G025490, Soltu.DM.10G024770, Soltu.DM.10G026830, Soltu.DM.11G009700, Soltu.DM.11G020760

DNA damage response > nucleotide excision repair (NER) (37):
- Soltu.DM.04G021900
- Soltu.DM.06G029220
- Soltu.DM.08G026110
- LOC102604697 (uncharacterized LOC102604697)
- Soltu.DM.11G007670
- Soltu.DM.11G024540
- Soltu.DM.02G002650
- Soltu.DM.10G027890
- Soltu.DM.04G022130
- Soltu.DM.08G028090
- Soltu.DM.10G001050
- Soltu.DM.04G021910
- Soltu.DM.12G006220
- Soltu.DM.11G002430
- Soltu.DM.03G029690
- Soltu.DM.02G010300
- Sotub04g022060
- Soltu.DM.04G027030
- Soltu.DM.05G025630
- Soltu.DM.02G034680
- Soltu.DM.06G026580
- Soltu.DM.09G013590
- Soltu.DM.08G028030
- Soltu.DM.04G029140
- Soltu.DM.02G017840
- Soltu.DM.02G028880
- Soltu.DM.04G016110
- Soltu.DM.01G035150
- Soltu.DM.01G039030
- Soltu.DM.06G000620
- Soltu.DM.08G023730
- Soltu.DM.09G021330
- Soltu.DM.10G025740
- Soltu.DM.10G013270
- Soltu.DM.10G013250
- Soltu.DM.01G026120
- Sotub04g021960

DNA damage response > DNA damage sensing and signalling (15):
Soltu.DM.05G023970, Soltu.DM.01G026140, Soltu.DM.05G023980, Soltu.DM.08G021940, Soltu.DM.10G011240, Soltu.DM.09G003930, Soltu.DM.02G021340, Soltu.DM.09G003840, Soltu.DM.08G022410, Soltu.DM.03G026820, Soltu.DM.01G051430, Soltu.DM.06G000770, Soltu.DM.02G023560, Soltu.DM.01G022790, Soltu.DM.03G031750

DNA damage response > mismatch repair (MMR) (6):
Soltu.DM.09G023350, Soltu.DM.03G017480, Soltu.DM.07G007510, Soltu.DM.06G025200, Soltu.DM.04G016510, Soltu.DM.01G024780

DNA damage response > DNA repair polymerase activities (4):
- Soltu.DM.05G007660
- Soltu.DM.08G017190
- Soltu.DM.01G046420
- Soltu.DM.08G017200

DNA damage response > DNA damage tolerance (DDT) pathways (5):
- Soltu.DM.01G046870
- Soltu.DM.09G031410
- Soltu.DM.03G014080
- Soltu.DM.01G013660
- Soltu.DM.01G038940

DNA damage response > nonhomologous end-joining (NHEJ) repair (13):
- Soltu.DM.01G006840
- Soltu.DM.01G031990
- Soltu.DM.01G044790
- Soltu.DM.02G004140
- Soltu.DM.02G026430
- Soltu.DM.03G020430
- Soltu.DM.06G014780
- Soltu.DM.07G006810
- Soltu.DM.07G006820
- Soltu.DM.07G023550
- Soltu.DM.09G029600
- Soltu.DM.09G031420
- Soltu.DM.11G021660

DNA damage response > DNA-protein crosslink (DPC) repair (5):
- Soltu.DM.03G037590
- Soltu.DM.12G021200
- Soltu.DM.03G020430
- Soltu.DM.02G004140
- Soltu.DM.03G002930

DNA damage response > photoreactivation (3):
- Soltu.DM.08G025970
- Soltu.DM.09G023550
- Soltu.DM.12G010860
